Organism: Podarcis muralis. Proteins placed by automatic annotation (unreviewed entries).

Sub-pathway: XMP from IMP
Step 1 of 1: IMP dehydrogenase (EC 1.1.1.205). Genes: IMPDH2 (A0A670J9W3)
  IMP + NAD(+) + H2O = XMP + NADH + H(+) [RHEA:11708]

Pathway: XMP biosynthesis via de novo pathway (purine metabolism) in Podarcis muralis.
